Tyrosine, Tryptophan, and Phenylalanine Metabolism in Lactobacillus farraginis DSM 18382 JCM 14108
Subsystem of EMBL GEMs Lactobacillus farraginis DSM 18382 JCM 14108, a genome-scale metabolic model of Lactobacillus farraginis DSM 18382 JCM 14108. It holds 19 reactions and 21 genes.
The model file names no subsystems; reactions are grouped by the subsystem or pathway that their identifiers have in BiGG, VMH, KEGG or MetaCyc, so a group may be only a fragment of its pathway.

- D-Erythrose 4-phosphate + H2O + Phosphoenolpyruvate -> 2-Dehydro-3-deoxy-D-arabino-heptonate 7-phosphate + Phosphate in the cytosol. 3-deoxy-D-arabino-heptulosonate 7-phosphate synthetase (EC 2.5.1.54), encoded by WP_035179837.1.
- 2-Dehydro-3-deoxy-D-arabino-heptonate 7-phosphate -> 3-Dehydroquinate + Phosphate in the cytosol. 3-dehydroquinate synthase (EC 4.2.3.4), encoded by WP_035179833.1.
- 3-Dehydroquinate -> 3-Dehydroshikimate + H2O in the cytosol. 3-dehydroquinate dehydratase, irreversible (EC 4.2.1.10), encoded by WP_035178417.1.
- 3-Dehydroshikimate + H+ + NADPH <-> NADP+ + Shikimate in the cytosol. Shikimate dehydrogenase (EC 1.1.1.282), encoded by WP_035178411.1.
- ATP + Shikimate -> ADP + H+ + Shikimate 5-phosphate in the cytosol. Shikimate kinase (EC 2.7.1.71), no gene assigned.
- Phosphoenolpyruvate + Shikimate 5-phosphate <-> 5-O-(1-Carboxyvinyl)-3-phosphoshikimate + Phosphate in the cytosol. 3-phosphoshikimate 1-carboxyvinyltransferase (EC 2.5.1.19), no gene assigned.
- 5-O-(1-Carboxyvinyl)-3-phosphoshikimate -> Chorismate + Phosphate in the cytosol. Chorismate synthase (EC 4.2.3.5), encoded by WP_035178413.1.
- Chorismate + L-Glutamine -> Anthranilate + L-Glutamate + H+ + Pyruvate in the cytosol. Anthranilate synthase (EC 4.1.3.27), encoded by WP_035179842.1 or WP_035181236.1 or (WP_035179840.1 and WP_035179842.1).
- Anthranilate + 5-Phospho-alpha-D-ribose 1-diphosphate -> Diphosphate + N-(5-Phospho-D-ribosyl)anthranilate in the cytosol. Anthranilate phosphoribosyltransferase (EC 2.4.2.18), encoded by WP_035178748.1 or WP_035179842.1.
- N-(5-Phospho-D-ribosyl)anthranilate -> 1-(2-Carboxyphenylamino)-1-deoxy-D-ribulose 5-phosphate in the cytosol. Phosphoribosylanthranilate isomerase (irreversible) (EC 5.3.1.24), encoded by WP_035178750.1.
- 1-(2-Carboxyphenylamino)-1-deoxy-D-ribulose 5-phosphate + H+ -> C'-(3-Indolyl)-glycerol 3-phosphate + CO2 + H2O in the cytosol. Indole-3-glycerol-phosphate synthase (EC 4.1.1.48), encoded by WP_035178749.1.
- C'-(3-Indolyl)-glycerol 3-phosphate + L-Serine -> Glyceraldehyde 3-phosphate + H2O + L-Tryptophan in the cytosol. Tryptophan synthase (indoleglycerol phosphate) (EC 4.2.1.20), encoded by WP_035178752.1 and WP_035178754.1.
- C'-(3-Indolyl)-glycerol 3-phosphate -> Glyceraldehyde 3-phosphate + Indole in the cytosol. Tryptophan synthase (indoleglycerol phosphate) (EC 4.2.1.20), encoded by WP_035178754.1.
- Indole + L-Serine -> H2O + L-Tryptophan in the cytosol. Tryptophan synthase (indole) (EC 4.2.1.20), encoded by WP_035178752.1.
- 2-Oxoglutarate + L-Phenylalanine <-> L-Glutamate + Phenylpyruvate in the cytosol. Phenylalanine transaminase (EC 2.6.1.9), encoded by WP_035178265.1 or WP_035178273.1 or WP_035180012.1 or WP_035180713.1.
- 2-Oxoglutarate + L-Tyrosine <-> 3-(4-Hydroxyphenyl)pyruvate + L-Glutamate in the cytosol. Tyrosine transaminase (EC 2.6.1.1, 2.6.1.5, 2.6.1.57), encoded by WP_035178265.1 or WP_035178273.1 or WP_035180012.1.
- Chorismate -> Prephenate in the cytosol. Chorismate mutase (EC 5.4.99.5), encoded by WP_035178414.1 or WP_035179837.1 or WP_035180704.1.
- NAD+ + Prephenate -> 3-(4-Hydroxyphenyl)pyruvate + CO2 + NADH in the cytosol. Prephenate dehydrogenase (EC 1.3.1.12), encoded by WP_035178412.1 or WP_035178414.1.
- H+ + Prephenate -> CO2 + H2O + Phenylpyruvate in the cytosol. Prephenate dehydratase (EC 4.2.1.91), encoded by WP_035178414.1 or WP_035178973.1.

Genes: WP_035178748.1, WP_035179842.1, WP_035181236.1, WP_035179840.1, WP_035178414.1, WP_035179837.1, WP_035180704.1, WP_035178413.1, WP_035179833.1, WP_035178417.1, WP_035178749.1, WP_035178265.1, WP_035178273.1, WP_035180012.1, WP_035180713.1, WP_035178412.1, WP_035178973.1, WP_035178750.1, WP_035178411.1, WP_035178752.1, WP_035178754.1